One subsystem of EMBL GEMs Nocardiopsis alkaliphila YIM 80379, a genome-scale metabolic model of Nocardiopsis alkaliphila YIM 80379: 3 reactions and 4 genes.
The model file names no subsystems; reactions are grouped by the subsystem or pathway that their identifiers have in BiGG, VMH, KEGG or MetaCyc, so a group may be only a fragment of its pathway.

- D-Fructose 1-phosphate <-> Dihydroxyacetone phosphate + D-Glyceraldehyde in the cytosol. D Fructose 1 phosphate D glyceraldehyde 3 phosphate lyase (EC 4.1.2.13), no gene assigned.
- GTP + H+ + D-Mannose 1-phosphate -> GDP-D-mannose + Diphosphate in the cytosol. Mannose 1 phosphate guanylyltransferase (EC 2.7.7.13), encoded by WP_017606086.1 or WP_026117647.1.
- NAD+ + D-Sorbitol -> D-Fructose + H+ + NADH in the cytosol. D sorbitol dehydrogenase  D fructose producing (EC 1.1.1.15), encoded by WP_017603202.1 or WP_017603697.1.

Genes: WP_017606086.1, WP_026117647.1, WP_017603202.1, WP_017603697.1

Subsystem: Fructose and mannose metabolism